Pentose phosphate pathway in Ureaplasma diversum NCTC 246
Subsystem of EMBL GEMs Ureaplasma diversum NCTC 246, a genome-scale metabolic model of Ureaplasma diversum NCTC 246. It holds 7 reactions and 4 genes.
The model file names no subsystems; reactions are grouped by the subsystem or pathway that their identifiers have in BiGG, VMH, KEGG or MetaCyc, so a group may be only a fragment of its pathway.

1. Phosphogluconate dehydrogenase, EC 1.1.1.44
   6-Phospho-D-gluconate + NADP+ → CO2 + NADPH + D-Ribulose 5-phosphate  (cytosol)

2. Ribulose 5-phosphate 3-epimerase, EC 5.1.3.1
   D-Ribulose 5-phosphate ⇌ D-Xylulose 5-phosphate  (cytosol)
   Genes: WP_038102350.1

3. Transketolase, EC 2.2.1.1
   Alpha-D-Ribose 5-phosphate + D-Xylulose 5-phosphate ⇌ Glyceraldehyde 3-phosphate + Sedoheptulose 7-phosphate  (cytosol)
   Genes: WP_038102901.1

4. Transketolase, EC 2.2.1.1
   D-Erythrose 4-phosphate + D-Xylulose 5-phosphate ⇌ D-Fructose 6-phosphate + Glyceraldehyde 3-phosphate  (cytosol)
   Genes: WP_038102901.1

5. Phosphofructokinase (s7p), EC 2.7.1.11
   ATP + Sedoheptulose 7-phosphate → ADP + H+ + Sedoheptulose 1,7-bisphosphate  (cytosol)
   Genes: WP_038103454.1

6. Sedoheptulose 1,7-bisphosphate D-glyceraldehyde-3-phosphate-lyase, EC 4.1.2.13
   Sedoheptulose 1,7-bisphosphate ⇌ Dihydroxyacetone phosphate + D-Erythrose 4-phosphate  (cytosol)

7. Ribose-5-phosphate isomerase, EC 5.3.1.6
   Alpha-D-Ribose 5-phosphate ⇌ D-Ribulose 5-phosphate  (cytosol)
   Genes: WP_038101980.1